Glycolysis in Colletotrichum spinosum

Class: Carbohydrate degradation. Proteins placed by automatic annotation (unreviewed entries).

Sub-pathway: D-glyceraldehyde 3-phosphate and glycerone phosphate from D-glucose
Step 1 of 4: hexokinase (EC 2.7.1.1). Genes: hxkA-0 (C8035_v011994, A0A4R8PT17)
  a D-hexose + ATP = a D-hexose 6-phosphate + ADP + H(+) [RHEA:22740]
  D-fructose + ATP = D-fructose 6-phosphate + ADP + H(+) [RHEA:16125]
Step 2 of 4: glucose-6-phosphate isomerase (EC 5.3.1.9). Genes: pgi-1 (C8035_v004158, A0A4R8QUC0)
  alpha-D-glucose 6-phosphate = beta-D-fructose 6-phosphate [RHEA:11816]
Step 3 of 4: 6-phosphofructokinase (EC 2.7.1.11). Genes: pfkA (C8035_v001868, A0A4R8PS81)
  beta-D-fructose 6-phosphate + ATP = beta-D-fructose 1,6-bisphosphate + ADP + H(+) [RHEA:16109]
Step 4 of 4: fructose-bisphosphate aldolase (EC 4.1.2.13). Genes: C8035_v004426 (A0A4R8PS07), C8035_v004408 (A0A4R8PVQ6), C8035_v005136 (A0A4R8QFX1), C8035_v010595 (A0A4R8QG90), fba (C8035_v003211, A0A4V3HR48)
  beta-D-fructose 1,6-bisphosphate = D-glyceraldehyde 3-phosphate + dihydroxyacetone phosphate [RHEA:14729]

Sub-pathway: D-glyceraldehyde 3-phosphate from glycerone phosphate
Step 1 of 1: triose-phosphate isomerase (EC 5.3.1.1). Genes: C8035_v009420 (A0A4R8QEC0), tpi-1 (C8035_v008147, A0A4R8QN12), C8035_v007167 (A0A4V3HSG6)
  D-glyceraldehyde 3-phosphate = dihydroxyacetone phosphate [RHEA:18585]

Sub-pathway: pyruvate from D-glyceraldehyde 3-phosphate
Step 1 of 5: glyceraldehyde-3-phosphate dehydrogenase (phosphorylating) (EC 1.2.1.12); glyceraldehyde-3-phosphate dehydrogenase (NAD(P)(+)) (phosphorylating) (EC 1.2.1.59). Genes: GPDA (C8035_v001106, A0A4R8QQ60)
  D-glyceraldehyde 3-phosphate + phosphate + NAD(+) = (2R)-3-phospho-glyceroyl phosphate + NADH + H(+) [RHEA:10300]
Step 3 of 5: phosphoglycerate mutase (2,3-diphosphoglycerate-dependent) (EC 5.4.2.11); phosphoglycerate mutase (2,3-diphosphoglycerate-independent) (EC 5.4.2.12). Genes: ipgm-1 (C8035_v010162, A0A4R8QBN7)
  (2R)-2-phosphoglycerate = (2R)-3-phosphoglycerate [RHEA:15901]
Step 4 of 5: phosphopyruvate hydratase (EC 4.2.1.11). Genes: emp-7 (C8035_v001528, A0A4R8PVA6)
  (2R)-2-phosphoglycerate = phosphoenolpyruvate + H2O [RHEA:10164]

Not placed at a step:
Other members. Genes: glkA-1 (C8035_v002719, A0A4R8Q438), hxkA-1 (C8035_v000593, A0A4V3HS08), glkA-0 (C8035_v007175, A0A4V3HSI2)
